# DNA replication - Marinomonas posidonica
KEGG pathway mpc03030
Organism: Marinomonas posidonica (Prokaryotes > Bacteria > other Gammaproteobacteria > Marinomonas)
Derived from the reference map by orthology, which does not show that the pathway is active here.
Only part of this genome's gene assignments is listed here.
Class: Genetic Information Processing > Replication and repair

A complex network of interacting proteins and enzymes is required for DNA replication. Generally, DNA replication follows a multistep enzymatic pathway. At the DNA replication fork, a DNA helicase (DnaB or MCM complex) precedes the DNA synthetic machinery and unwinds the duplex parental DNA in cooperation with the SSB or RPA. On the leading strand, replication occurs continuously in a 5 to 3 direction, whereas on the lagging strand, DNA replication occurs discontinuously by synthesis and joining of short Okazaki fragments. In prokaryotes, the leading strand replication apparatus consists of a DNA polymerase (pol III core), a sliding clamp (beta), and a clamp loader (gamma delta complex). The DNA primase (DnaG) is needed to form RNA primers. Normally, during replication of the lagging-strand DNA template, an RNA primer is removed either by an RNase H or by the 5 to 3 exonuclease activity of DNA pol I, and the DNA ligase joins the Okazaki fragments. In eukaryotes, three DNA polymerases (alpha, delta, and epsilon) have been identified. DNA primase forms a permanent complex with DNA polymerase alpha. PCNA and RFC function as a clamp and a clamp loader. FEN 1 and RNase H1 remove the RNA from the Okazaki fragments and DNA ligase I joins the DNA.

Genes:
* Mar181_0848: DNA ligase [K01972; EC 6.5.1.2]
* Mar181_2829: DNA primase [K02316; EC 2.7.7.101]
* Mar181_0156: DNA polymerase I [K02335; EC 2.7.7.7]
* Mar181_2615: DNA polymerase III, alpha subunit [K02337; EC 2.7.7.7]
* Mar181_0002: DNA polymerase III, beta subunit [K02338; EC 2.7.7.7]
* Mar181_1144: DNA polymerase III, delta subunit [K02340; EC 2.7.7.7]
* Mar181_1694: DNA polymerase III, delta prime subunit [K02341; EC 2.7.7.7]
* Mar181_2105: DNA polymerase III, epsilon subunit [K02342; EC 2.7.7.7]
* Mar181_2998: Exonuclease RNase T and DNA polymerase III [K02342; EC 2.7.7.7]
* Mar181_3423: Exonuclease RNase T and DNA polymerase III [K02342; EC 2.7.7.7]
* Mar181_1520: DNA polymerase III, subunits gamma and tau [K02343; EC 2.7.7.7]
* Mar181_3327: single-strand binding protein [K03111]
